A KEGG organism pathway
Organism: Solicola gregarius (Prokaryotes > Bacteria > Actinomycetota > Solicola)
Genes are placed on KEGG's reference pathway by orthology. The organism may not use every step.

[Reaction sequence 1 (genes listed for only part of it)]
Step 1: Sulfate <=> Adenylyl sulfate. ATP + Sulfate <=> Diphosphate + Adenylyl sulfate (R00529, EC 2.7.7.4). Catalysed by sulfate adenylyltransferase subunit 1: L0C25_07360; sulfate adenylyltransferase subunit 2: cysD (L0C25_07355); sulfate adenylyltransferase: cysC (L0C25_07345).
Step 2: Adenylyl sulfate => 3'-Phosphoadenylyl sulfate. Reaction R00509. No gene is listed for this step.
Step 3: 3'-Phosphoadenylyl sulfate => Sulfite. Thioredoxin + 3'-Phosphoadenylyl sulfate <=> Thioredoxin disulfide + Sulfite + Adenosine 3',5'-bisphosphate (R02021, EC 1.8.4.8). Catalysed by phosphoadenosine phosphosulfate reductase: L0C25_19915.
Step 4: Sulfite <=> Hydrogen sulfide. Hydrogen sulfide + 6 Oxidized ferredoxin + 3 H2O <=> Sulfite + 6 Reduced ferredoxin + 6 H+ (R00859, EC 1.8.7.1). Catalysed by sulfite reductase (ferredoxin): L0C25_19920.

[Further reactions]
3'-Phosphoadenylyl sulfate => Adenylyl sulfate. 3'-Phosphoadenylyl sulfate + H2O <=> Adenylyl sulfate + Orthophosphate (R00508, EC 3.1.3.7). Catalysed by 3'(2'), 5'-bisphosphate nucleotidase: L0C25_05555.
O-Succinyl-L-homoserine + Hydrogen sulfide => Succinate + L-Homocysteine. O-Succinyl-L-homoserine + Hydrogen sulfide <=> L-Homocysteine + Succinate (R01288, EC 2.5.1.48). Catalysed by cystathionine gamma-synthase: L0C25_01070, L0C25_04810.
Thiosulfate => Sulfite. Thiosulfate + Cyanide ion <=> Sulfite + Thiocyanate (R01931, EC 2.8.1.1). Catalysed by thiosulfate/3-mercaptopyruvate sulfurtransferase: L0C25_07500, L0C25_22600.
Alkanesulfonate => Sulfite. Alkanesulfonate + Reduced FMN + Oxygen <=> Aldehyde + FMN + Sulfite + H2O (R07210, EC 1.14.14.5). Catalysed by FMN reductase: L0C25_10835, L0C25_16895, L0C25_17630; alkanesulfonate monooxygenase: L0C25_08045, L0C25_11930.
Methanesulfonic acid => Sulfite. Methanesulfonic acid + Reduced FMN + Oxygen <=> FMN + Sulfite + H2O + Formaldehyde (R10206, EC 1.14.14.34, 1.14.14.5). Catalysed by FMN reductase: L0C25_10835, L0C25_16895, L0C25_17630; alkanesulfonate monooxygenase: L0C25_08045, L0C25_11930.

[Other genes on the map]
L0C25_10450: sulfate ABC transporter substrate-binding protein [K23163]
cysT (L0C25_10445): sulfate ABC transporter permease subunit CysT [K02046]
L0C25_10440: sulfate ABC transporter permease subunit [K02047]
L0C25_10435: sulfate ABC transporter ATP-binding protein [K02045; EC 7.3.2.3]
L0C25_12160: ABC transporter substrate-binding protein [K15551]
L0C25_12155: ABC transporter permease subunit [K15552]
L0C25_00085: ABC transporter substrate-binding protein [K15553]
L0C25_19365: ABC transporter substrate-binding protein [K15553]
L0C25_23785: ABC transporter substrate-binding protein [K15553]
L0C25_19355: ABC transporter permease [K15554]
L0C25_00125: ATP-binding cassette domain-containing protein [K15555; EC 7.6.2.14]
L0C25_12165: ABC transporter ATP-binding protein [K15555; EC 7.6.2.14]
L0C25_19360: ABC transporter ATP-binding protein [K15555; EC 7.6.2.14]
L0C25_20955: ABC transporter ATP-binding protein [K15555; EC 7.6.2.14]
L0C25_23825: ATP-binding cassette domain-containing protein [K15555; EC 7.6.2.14]

The pathway described above: Sulfur metabolism - Solicola gregarius
KEGG pathway sgrg00920
Class: Metabolism > Energy metabolism
